MapMan bin: Lipid metabolism > glycerolipid biosynthesis > phosphatidylcholine > aminoalcohol phosphotransferase
Species: Schrenkiella parvula
Database: MapMan bin assignment (PLAZA 5.0)
Identifier: 5.2.5.4
Parent bin: Lipid metabolism > glycerolipid biosynthesis > phosphatidylcholine

Genes assigned to this bin (2):
- Sp1g11950
- Sp2g14850
